A KEGG organism pathway
Organism: Poecilia latipinna (sailfin molly) (Eukaryotes > Animals > Fishes > other Teleostei)
Derived from the reference map by orthology, which does not show that the pathway is active here.

[Interactions and regulation (reference wiring, genes placed by orthology)]
ins/106941837 [INS] activates insra.
insra activates irs4b/irs2b/106935256 [IRS2].
irs4b/irs2b/106935256 [IRS2] activates pik3cd group (pik3cd, pik3cb, pik3r3, pik3r1, 106934590 [PIK3CA_B_D], 106946032 [PIK3CA_B_D], 106962003 [PIK3CA_B_D], 106935202 [PIK3R1_2_3], 106938218 [PIK3R1_2_3], 106941461 [PIK3R1_2_3], 106954316 [PIK3R1_2_3]).
pik3cd group activates Phosphatidylinositol-3,4,5-trisphosphate.
Phosphatidylinositol-3,4,5-trisphosphate activates akt1 group (akt1, akt3b, akt2, 106957375 [AKT]).
akt1 group activates adcy1 group (adcy1, adcy2b, adcy3a, adcy3b, adcy5, adcy6a, adcy7, adcy9b, adcy9a, 106949352 [ADCY2], 106938827 [ADCY6], 106938828 [ADCY6], 106949201 [ADCY8], 106950379 [ADCY8], 106955875 [ADCY8]).
akt1 group inhibits foxo1a group (foxo1a, foxo3b, foxo3a, foxo6b, 106959580 [FOXO1]) by phosphorylation.
akt1 group activates mtor/rptor/akt1s1 by phosphorylation.
akt1 group indirectly activates prkaa1 group (prkaa1, prkaa2, prkab2, prkab1b, 106940692 [PRKAG]).
adcy1 group activates 3',5'-Cyclic AMP.
3',5'-Cyclic AMP activates prkacab group (prkacab, prkacb, 106941471 [PKA], 106946593 [PKA], 106955448 [PKA]).
prkacab group inhibits foxo1a group by phosphorylation.
foxo1a group induces expression of sod2, cat and atg5.
prkaa1 group inhibits mtor/rptor/akt1s1.
mtor/rptor/akt1s1 activates rps6kb1b/rps6kb2/106949326 [RPS6KB] by phosphorylation.
igf3/igf1 activates igf1ra/106949861 [IGF1R].
igf1ra/106949861 [IGF1R] activates hras/kras/106951627 [KRAS].
hras/kras/106951627 [KRAS] activates pik3cd group.
ins group (ins, igf3, igf1, 106941837 [INS]) activates igf1ra/106949861 [IGF1R].
igf1ra/106949861 [IGF1R] activates pik3cd group.
akt1 group inhibits foxo3b/foxo3a/foxo6b by phosphorylation.
akt1 group activates mtor/rptor by phosphorylation.
foxo3b/foxo3a/foxo6b induces expression of sod2/sod1/106950582 [SOD1] and hspa1b group (hspa1b, hspa8, hspb6, 106945881 [HSPA1_6_8], 106948160 [HSPA1_6_8], 106961650 [HSPA1_6_8], 106956144 [CRYAB]).
mtor/rptor activates rps6kb1b/rps6kb2/106949326 [RPS6KB] by phosphorylation.
mtor/rptor inhibits eif4ebp2.
eif4ebp2 induces expression of sod2/sod1/106950582 [SOD1] and hspa1b group.
sirt1 activates foxo1a group.
prkaa1 group inhibits mtor/rptor.
106944833 [HDAC1_2]/106951736 [HDAC1_2]/106953123 [HDAC1_2] indirectly inhibits sirt1.
insra activates pik3cb group (pik3cd, pik3cb, 106934590 [PIK3CA_B_D], 106946032 [PIK3CA_B_D], 106962003 [PIK3CA_B_D]).
pik3cb group activates Phosphatidylinositol-3,4,5-trisphosphate.
rps6kb1b/rps6kb2/106949326 [RPS6KB] inhibits foxa2.
foxa2 induces expression of sod2 and cat.
foxo3b/foxo3a/foxo6b induces expression of sod2 and cat.
sirt1 activates foxo3b/foxo3a/foxo6b.

[Genes]
106934590: phosphatidylinositol 4,5-bisphosphate 3-kinase catalytic subunit alpha isoform [K00922; EC 2.7.1.153]
106946032: phosphatidylinositol 4,5-bisphosphate 3-kinase catalytic subunit alpha isoform-like [K00922; EC 2.7.1.153]
pik3cd (106949471): phosphatidylinositol 4,5-bisphosphate 3-kinase catalytic subunit delta isoform isoform X1 [K00922; EC 2.7.1.153]
pik3cb (106956787): phosphatidylinositol 4,5-bisphosphate 3-kinase catalytic subunit beta isoform [K00922; EC 2.7.1.153]
106962003: phosphatidylinositol 4,5-bisphosphate 3-kinase catalytic subunit alpha isoform-like [K00922; EC 2.7.1.153]
106935202: phosphoinositide-3-kinase regulatory subunit alpha/beta/delta [K02649]
106938218: phosphoinositide-3-kinase regulatory subunit alpha/beta/delta [K02649]
pik3r3 (106938435): phosphatidylinositol 3-kinase regulatory subunit gamma isoform X1 [K02649]
106941461: phosphoinositide-3-kinase regulatory subunit alpha/beta/delta [K02649]
pik3r1 (106947213): phosphoinositide-3-kinase regulatory subunit alpha/beta/delta [K02649]
106954316: phosphoinositide-3-kinase regulatory subunit alpha/beta/delta [K02649]
hras (106953713): GTPase HRas [K02833]
106945881: LOW QUALITY PROTEIN: heat shock cognate 71 kDa protein-like [K03283]
hspa1b (106946543): heat shock 70 kDa protein-like [K03283]
106948160: heat shock cognate 71 kDa protein-like [K03283]
106961650: heat shock 70 kDa protein 1 [K03283]
hspa8 (106964361): heat shock cognate 71 kDa protein [K03283]
clpb (106939996): ATP-dependent Clp protease ATP-binding subunit ClpB [K03695]
cat (106952206): catalase [K03781; EC 1.11.1.6]
106941471: cAMP-dependent protein kinase catalytic subunit alpha-like isoform X1 [K04345; EC 2.7.11.11]
prkacab (106945997): cAMP-dependent protein kinase catalytic subunit alpha [K04345; EC 2.7.11.11]
106946593: cAMP-dependent protein kinase catalytic subunit alpha isoform X1 [K04345; EC 2.7.11.11]
106955448: cAMP-dependent protein kinase catalytic subunit beta-like isoform X1 [K04345; EC 2.7.11.11]
prkacb (106959867): cAMP-dependent protein kinase catalytic subunit beta [K04345; EC 2.7.11.11]
akt1 (106953637): RAC-alpha serine/threonine-protein kinase [K04456; EC 2.7.11.1]
106957375: RAC-gamma serine/threonine-protein kinase [K04456; EC 2.7.11.1]
akt3b (106962362): RAC-gamma serine/threonine-protein kinase isoform X1 [K04456; EC 2.7.11.1]
akt2 (106964589): RAC-beta serine/threonine-protein kinase [K04456; EC 2.7.11.1]
ins (106937878): insulin isoform X1 [K04526]
106941837: insulin-like [K04526]
insra (106960374): insulin receptor [K04527; EC 2.7.10.1]
sod2 (106936547): superoxide dismutase [Mn], mitochondrial [K04564; EC 1.15.1.1]
sod1 (106934799): superoxide dismutase [Cu-Zn] [K04565; EC 1.15.1.1]
106950582: superoxide dismutase [Cu-Zn]-like [K04565; EC 1.15.1.1]
rps6kb1b (106935514): ribosomal protein S6 kinase beta-1-like [K04688; EC 2.7.11.1]
rps6kb2 (106938994): ribosomal protein S6 kinase beta-2 [K04688; EC 2.7.11.1]
106949326: ribosomal protein S6 kinase beta-1-like [K04688; EC 2.7.11.1]
106949861: insulin-like growth factor 1 receptor [K05087; EC 2.7.10.1]
igf1ra (106956234): insulin-like growth factor 1 receptor [K05087; EC 2.7.10.1]
igf3 (106949561): insulin-like growth factor 1 [K05459]
igf1 (106960769): insulin-like growth factor I [K05459]
106944833: histone deacetylase 2 [K06067; EC 3.5.1.98]
106951736: probable histone deacetylase 1-B [K06067; EC 3.5.1.98]
106953123: probable histone deacetylase 1-B [K06067; EC 3.5.1.98]
irs4b (106934562): insulin receptor substrate 2-B-like [K07187]
106935256: insulin receptor substrate 2-like isoform X1 [K07187]
irs2b (106955663): insulin receptor substrate 2 [K07187]
prkaa1 (106951720): 5'-AMP-activated protein kinase catalytic subunit alpha-1 [K07198; EC 2.7.11.31]
prkaa2 (106952592): 5'-AMP-activated protein kinase catalytic subunit alpha-2 [K07198; EC 2.7.11.31]
prkab2 (106937073): 5'-AMP-activated protein kinase subunit beta-2-like [K07199]
prkab1b (106944792): 5'-AMP-activated protein kinase subunit beta-1-like [K07199]
106940692: 5'-AMP-activated protein kinase subunit gamma-2-like [K07200]
foxo1a (106945581): forkhead box protein O1-A-like [K07201]
106959580: forkhead box protein O1-B-like [K07201]
mtor (106962530): serine/threonine-protein kinase mTOR [K07203; EC 2.7.11.1]
rptor (106952159): regulatory associated protein of mTOR [K07204]
kras (106935770): GTPase KRas [K07827]
106951627: GTPase KRas [K07827]
foxa2 (106948910): hepatocyte nuclear factor 3-beta [K08035]
adcy1 (106948616): adenylate cyclase type 1 isoform X1 [K08041; EC 4.6.1.1]
106949352: adenylate cyclase type 2-like [K08042; EC 4.6.1.1]
adcy2b (106961924): adenylate cyclase type 2 isoform X1 [K08042; EC 4.6.1.1]
adcy3a (106937126): adenylate cyclase type 3 isoform X1 [K08043; EC 4.6.1.1]
adcy3b (106957331): adenylate cyclase type 3-like [K08043; EC 4.6.1.1]
adcy5 (106936277): adenylate cyclase type 5-like isoform X1 [K08045; EC 4.6.1.1]
106938827: adenylate cyclase type 6-like [K08046; EC 4.6.1.1]
106938828: adenylate cyclase type 6-like [K08046; EC 4.6.1.1]
adcy6a (106961467): adenylate cyclase type 6 [K08046; EC 4.6.1.1]
adcy7 (106957719): adenylate cyclase type 2-like isoform X1 [K08047; EC 4.6.1.1]
106949201: adenylate cyclase type 8-like [K08048; EC 4.6.1.1]
106950379: adenylate cyclase type 8-like isoform X1 [K08048; EC 4.6.1.1]
106955875: adenylate cyclase type 8-like isoform X1 [K08048; EC 4.6.1.1]
adcy9b (106942578): adenylate cyclase type 9 isoform X1 [K08049; EC 4.6.1.1]
adcy9a (106945964): adenylate cyclase type 9-like isoform X1 [K08049; EC 4.6.1.1]
atg5 (106961047): autophagy-related protein 5 [K08339]
foxo3b (106961280): forkhead box protein O3 [K09408]
foxo3a (106962865): forkhead box protein O3-like [K09408]
foxo6b (106964623): forkhead box protein O6-like [K09408]
hspb6 (106945879): heat shock protein beta-6 [K09542]
106956144: alpha-crystallin B chain-like [K09542]
sirt1 (106951797): NAD-dependent protein deacetylase sirtuin-1 [K11411; EC 2.3.1.286]
akt1s1 (106965250): proline-rich AKT1 substrate 1 [K16184]
eif4ebp2 (106944659): eukaryotic translation initiation factor 4E binding protein 2 [K18644]

The pathway described above: Longevity regulating pathway - multiple species - Poecilia latipinna (sailfin molly)
KEGG pathway plai04213
Class: Organismal Systems > Aging
